Organism: Vibrio fluvialis PG41
Category: Metabolite Pathway / Metabolic
Propagated by homology from SMP0002094

Description:
Thioredoxins are a class of proteins that are used in redox reactions, and are found in all living organisms. In humans, they respond to reactive oxygen species, while in plants they are important for growth, photosynthesis, flowering and seed formation. In E. coli, thioredoxins catalyze a number of redox reactions, and are important in stress response, as well as other functions. In this pathway, oxidized thioredoxin is reduced by thioredoxin reductase, in order to form reduced thioredoxin. This reaction also uses NADPH as a cofactor. Reduced thioredoxin then, as part of a redox reaction, acts as the oxidizing agent and converts an oxidized electron acceptor into a reduced electron acceptor. This then produces oxidized thioredoxin, which can be further reduced and reused in other redox reactions.

Reactions among these elements:
1. reduced thioredoxin + oxidized electron acceptor => oxidized thioredoxin  + reduced electron acceptor

Proteins:
Alkyl hydroperoxide reductase subunit F

Genes in the diagram:
L910_2078

Compounds and other labels in the diagram:
Hydrogen Ion; NADP; NADPH; oxidized electron acceptor; oxidized thioredoxin ; reduced electron acceptor; reduced thioredoxin

Pathway: Thioredoxin Pathway (SMP0356121)